# RNA processing > RNA surveillance > mRNA deadenylation-dependent decay > exoribonuclease (SOV)

Organism: Avicennia marina
Source: MapMan bin assignment (PLAZA 5.0)

Genes assigned to this bin (2):
- MSTRG.24155
- MSTRG.22419

Identifier: 16.4.2.7
Parent bin: RNA processing > RNA surveillance > mRNA deadenylation-dependent decay
